Phytohormone action > gibberellin > biosynthesis > ent-copalyl diphosphate synthase
Eragrostis curvula, MapMan bin assignment (PLAZA 5.0)

Identifier: 11.6.1.1
Parent bin: Phytohormone action > gibberellin > biosynthesis

Genes assigned to this bin (10):
EJB05_08778, EJB05_08830, EJB05_15800, EJB05_21153, EJB05_21165, EJB05_21166, EJB05_21175, EJB05_21801, EJB05_22720, EJB05_25828
